L-proline biosynthesis in Thermotoga petrophila RKU-10

Class: Amino-acid biosynthesis. Proteins placed by automatic annotation (unreviewed entries).

Sub-pathway: L-glutamate 5-semialdehyde from L-glutamate
Step 1 of 2: glutamate 5-kinase (EC 2.7.2.11). Genes: proB (Tnap_0926, D2C7T0)
  L-glutamate + ATP = L-glutamyl 5-phosphate + ADP [RHEA:14877]
Step 2 of 2: glutamate-5-semialdehyde dehydrogenase (EC 1.2.1.41). Genes: proA (Tnap_0925, D2C7S9)
  L-glutamate 5-semialdehyde + phosphate + NADP(+) = L-glutamyl 5-phosphate + NADPH + H(+) [RHEA:19541]

Sub-pathway: L-proline from L-glutamate 5-semialdehyde
Step 1 of 1: pyrroline-5-carboxylate reductase (EC 1.5.1.2). Genes: proC (Tnap_0360, D2C676)
  L-proline + NADP(+) = (S)-1-pyrroline-5-carboxylate + NADPH + 2 H(+) [RHEA:14109]
  L-proline + NAD(+) = (S)-1-pyrroline-5-carboxylate + NADH + 2 H(+) [RHEA:14105]
